Coenzyme metabolism > tetrapyrrol biosynthesis > 5-aminolevulinic acid formation
Chara braunii, MapMan bin assignment (PLAZA 5.0)

Identifier: 7.12.1
Parent bin: Coenzyme metabolism > tetrapyrrol biosynthesis
Child terms with annotated genes: Coenzyme metabolism > tetrapyrrol biosynthesis > 5-aminolevulinic acid formation > glutamyl-tRNA synthetase (GluRS) (1); Coenzyme metabolism > tetrapyrrol biosynthesis > 5-aminolevulinic acid formation > glutamyl-tRNA reductase (1); Coenzyme metabolism > tetrapyrrol biosynthesis > 5-aminolevulinic acid formation > glutamyl-tRNA reductase regulation (1); Coenzyme metabolism > tetrapyrrol biosynthesis > 5-aminolevulinic acid formation > glutamate-1-semialdehyde-2,1-aminomutase (1)

Coenzyme metabolism > tetrapyrrol biosynthesis > 5-aminolevulinic acid formation > glutamyl-tRNA synthetase (GluRS) (1):
CBR_g25940

Coenzyme metabolism > tetrapyrrol biosynthesis > 5-aminolevulinic acid formation > glutamyl-tRNA reductase (1):
CBR_g22372

Coenzyme metabolism > tetrapyrrol biosynthesis > 5-aminolevulinic acid formation > glutamyl-tRNA reductase regulation (1):
CBR_g39266

Coenzyme metabolism > tetrapyrrol biosynthesis > 5-aminolevulinic acid formation > glutamate-1-semialdehyde-2,1-aminomutase (1):
CBR_g49915
